Toluene degradation - Gimesia alba
KEGG pathway gaz00623
Organism: Gimesia alba (Prokaryotes > Bacteria > Planctomycetota > Gimesia)
Projected from a reference pathway through KEGG orthologs, so not all of it need apply to this organism.
Only part of this genome's gene assignments is listed here.
Class: Metabolism > Xenobiotics biodegradation and metabolism

[Reactions]
  3-Chloro-2-methyldienelactone => 3-Chloro-2-methylmaleylacetate. 3-Chloro-2-methyldienelactone + H2O <=> 3-Chloro-2-methylmaleylacetate (R09220, EC 3.1.1.45). Catalysed by carboxymethylenebutenolidase: clcD (Pan241w_34970).
  2-Chloro-5-methyl-cis-dienelactone => 2-Chloro-5-methylmaleylacetate. 2-Chloro-5-methyl-cis-dienelactone + H2O <=> 2-Chloro-5-methylmaleylacetate (R09222, EC 3.1.1.45). Catalysed by carboxymethylenebutenolidase: clcD.
